Sucrose metabolism in Clostridium perfringens ATCC 13124

Class: Glycan biosynthesis. Proteins placed by automatic annotation (unreviewed entries).

Other members. Genes: CPF_1783 (A0A0H2YUS9)
